EMBL GEMs Actinoplanes derwentensis DSM 43941: Membrane Lipid Metabolism
Organism: Actinoplanes derwentensis DSM 43941
53 reactions and 36 genes.
The model file names no subsystems; reactions are grouped by the subsystem or pathway that their identifiers have in BiGG, VMH, KEGG or MetaCyc, so a group may be only a fragment of its pathway.

1. Acyl-CoA dehydrogenase (butanoyl-CoA), EC 1.3.99.3
   Butanoyl-CoA + FAD <-> Crotonoyl-CoA + FADH2  (cytosol)
   Genes: WP_092545886.1 or WP_092546247.1 or WP_092546267.1 or WP_092548246.1 or WP_092550065.1 or WP_092555811.1 or WP_092557402.1 or WP_092558359.1

2. 3-hydroxyacyl-CoA dehydratase (3-hydroxybutanoyl-CoA), EC 4.2.1.55
   (S)-3-Hydroxybutanoyl-CoA <-> Crotonoyl-CoA + H2O  (cytosol)
   Genes: WP_092543314.1 or WP_092546766.1 or WP_092553203.1 or WP_092553958.1 or WP_092557394.1

3. Acyl-CoA dehydrogenase (hexanoyl-CoA), EC 1.3.99.3
   FAD + Hexanoyl-CoA (n-C6:0CoA) <-> FADH2 + Trans-Hex-2-enoyl-CoA  (cytosol)
   Genes: WP_092545886.1 or WP_092546247.1 or WP_092546267.1 or WP_092548246.1 or WP_092550065.1 or WP_092555811.1 or WP_092557402.1 or WP_092558359.1

4. 3-hydroxyacyl-CoA dehydratase (3-hydroxyhexanoyl-CoA), EC 4.2.1.74
   (S)-3-Hydroxyhexanoyl-CoA <-> H2O + Trans-Hex-2-enoyl-CoA  (cytosol)
   Genes: WP_092543314.1 or WP_092546766.1 or WP_092553203.1 or WP_092553958.1 or WP_092557394.1

5. Acyl-CoA dehydrogenase (octanoyl-CoA), EC 1.3.99.3
   FAD + Octanoyl-CoA (n-C8:0CoA) <-> FADH2 + Trans-Oct-2-enoyl-CoA  (cytosol)
   Genes: WP_092545886.1 or WP_092546247.1 or WP_092546267.1 or WP_092548246.1 or WP_092550065.1 or WP_092555811.1 or WP_092557402.1 or WP_092558359.1

6. 3-hydroxyacyl-CoA dehydratase (3-hydroxyoctanoyl-CoA), EC 4.2.1.74
   (S)-3-Hydroxyoctanoyl-CoA <-> H2O + Trans-Oct-2-enoyl-CoA  (cytosol)
   Genes: WP_092543314.1 or WP_092546766.1 or WP_092553203.1 or WP_092553958.1 or WP_092557394.1

7. Acyl-CoA dehydrogenase (dodecanoyl-CoA), EC 1.3.99.3
   Dodecanoyl-CoA (n-C12:0CoA) + FAD -> Trans-Dodec-2-enoyl-CoA + FADH2  (cytosol)
   Genes: WP_092545886.1 or WP_092546247.1 or WP_092546267.1 or WP_092548246.1 or WP_092550065.1 or WP_092555811.1 or WP_092557402.1 or WP_092558359.1

8. 3-hydroxyacyl-CoA dehydratase (3-hydroxydodecanoyl-CoA), EC 4.2.1.74
   (S)-3-Hydroxydodecanoyl-CoA <-> Trans-Dodec-2-enoyl-CoA + H2O  (cytosol)
   Genes: WP_092543314.1 or WP_092546766.1 or WP_092553203.1 or WP_092553958.1 or WP_092557394.1

9. Acyl-CoA dehydrogenase (tetradecanoyl-CoA), EC 1.3.99.3
   FAD + Tetradecanoyl-CoA (n-C14:0CoA) <-> FADH2 + Trans-Tetradec-2-enoyl-CoA  (cytosol)
   Genes: WP_092545886.1 or WP_092546247.1 or WP_092546267.1 or WP_092548246.1 or WP_092550065.1 or WP_092555811.1 or WP_092557402.1 or WP_092558359.1

10. 3-cis-2-trans-enoyl-CoA isomerase, EC 5.3.3.8
   Tetradecenoyl-CoA (n-C14:1CoA) <-> Trans-Tetradec-2-enoyl-CoA  (cytosol)
   Genes: WP_092543314.1 or WP_092545811.1 or WP_092546766.1 or WP_092553203.1 or WP_092557394.1

11. 3-hydroxyacyl-CoA dehydratase (3-hydroxytetradecanoyl-CoA), EC 4.2.1.74
   (S)-3-Hydroxytetradecanoyl-CoA <-> H2O + Trans-Tetradec-2-enoyl-CoA  (cytosol)
   Genes: WP_092543314.1 or WP_092546766.1 or WP_092553203.1 or WP_092553958.1 or WP_092557394.1

12. Acyl-CoA dehydrogenase (octadecanoyl-CoA)
   FAD + Stearoyl-CoA (n-C18:0CoA) <-> FADH2 + Trans-Octadec-2-enoyl-CoA  (cytosol)
   Genes: WP_092545886.1 or WP_092546247.1 or WP_092546267.1 or WP_092548246.1 or WP_092550065.1 or WP_092555811.1 or WP_092557402.1 or WP_092558359.1

13. 3-cis-2-trans-enoyl-CoA isomerase, EC 5.3.3.8
   Octadecenoyl-CoA (n-C18:1CoA) <-> Trans-Octadec-2-enoyl-CoA  (cytosol)
   Genes: WP_092543314.1 or WP_092545811.1 or WP_092546766.1 or WP_092553203.1 or WP_092557394.1

14. 3-hydroxyacyl-CoA dehydratase (3-hydroxyoctadecanoyl-CoA), EC 4.2.1.134
   (S)-3-Hydroxyoctadecanoyl-CoA <-> H2O + Trans-Octadec-2-enoyl-CoA  (cytosol)
   Genes: WP_092543314.1 or WP_092546766.1 or WP_092553203.1 or WP_092553958.1 or WP_092557394.1

15. 3-cis-2-trans-enoyl-CoA isomerase, EC 5.3.3.8
   Hexadecenoyl-CoA (n-C16:1CoA) <-> Trans-Hexadec-2-enoyl-CoA  (cytosol)
   Genes: WP_092543314.1 or WP_092545811.1 or WP_092546766.1 or WP_092553203.1 or WP_092557394.1

16. Acyl-CoA dehydrogenase (hexadecanoyl-CoA), EC 1.3.99.3
   FAD + Palmitoyl-CoA (n-C16:0CoA) <-> FADH2 + Trans-Hexadec-2-enoyl-CoA  (cytosol)
   Genes: WP_092545886.1 or WP_092546247.1 or WP_092546267.1 or WP_092548246.1 or WP_092550065.1 or WP_092555811.1 or WP_092557402.1 or WP_092558359.1

17. 3-hydroxyacyl-CoA dehydratase (3-hydroxyhexadecanoyl-CoA), EC 4.2.1.74
   (S)-3-Hydroxyhexadecanoyl-CoA <-> H2O + Trans-Hexadec-2-enoyl-CoA  (cytosol)
   Genes: WP_092543314.1 or WP_092546766.1 or WP_092553203.1 or WP_092553958.1 or WP_092557394.1

18. Acetyl-CoA C-acetyltransferase, EC 2.3.1.9
   2 Acetyl-CoA <-> Acetoacetyl-CoA + CoA  (cytosol)
   Genes: WP_092545225.1 or WP_092546209.1 or WP_092546265.1 or WP_092553961.1 or WP_092556278.1 or WP_092557400.1 or WP_092558280.1

19. 3-hydroxyacyl-CoA dehydrogenase (acetoacetyl-CoA), EC 1.1.1.35
   Acetoacetyl-CoA + H+ + NADH <-> (S)-3-Hydroxybutanoyl-CoA + NAD+  (cytosol)
   Genes: WP_092553153.1 or WP_092553958.1

20. 3-hydroxyacyl-CoA dehydrogenase (acetoacetyl-CoA), EC 1.1.1.35
   (S)-3-Hydroxybutanoyl-CoA + NAD+ -> Acetoacetyl-CoA + H+ + NADH  (cytosol)
   Genes: WP_092545811.1 or WP_092553958.1

21. 3-ketoacyl-CoA thiolase, EC 2.3.1.9
   Acetoacetyl-CoA + CoA -> 2 Acetyl-CoA  (cytosol)
   Genes: WP_092553961.1 or WP_092556278.1

22. Acetyl-CoA C-acyltransferase (butanoyl-CoA) (r), EC 2.3.1.9
   Acetyl-CoA + Butanoyl-CoA <-> 3-Oxohexanoyl-CoA + CoA  (cytosol)
   Genes: WP_092548389.1 or WP_092553961.1 or WP_092556278.1 or WP_092557400.1

23. 3-hydroxyacyl-CoA dehydrogenase (3-oxohexanoyl-CoA), EC 1.1.1.35
   3-Oxohexanoyl-CoA + H+ + NADH <-> (S)-3-Hydroxyhexanoyl-CoA + NAD+  (cytosol)
   Genes: WP_092553153.1 or WP_092553958.1

24. 3-hydroxyacyl-CoA dehydrogenase (3-oxohexanoyl-CoA), EC 1.1.1.35
   (S)-3-Hydroxyhexanoyl-CoA + NAD+ -> 3-Oxohexanoyl-CoA + H+ + NADH  (cytosol)
   Genes: WP_092545811.1 or WP_092553958.1

25. Acetyl-CoA C-acyltransferase (hexanoyl-CoA) (r), EC 2.3.1.9
   Acetyl-CoA + Hexanoyl-CoA (n-C6:0CoA) <-> 3-Oxooctanoyl-CoA + CoA  (cytosol)
   Genes: WP_092548389.1 or WP_092553961.1 or WP_092556278.1 or WP_092557400.1

26. 3-hydroxyacyl-CoA dehydrogenase (3-oxooctanoyl-CoA), EC 1.1.1.35
   3-Oxooctanoyl-CoA + H+ + NADH <-> (S)-3-Hydroxyoctanoyl-CoA + NAD+  (cytosol)
   Genes: WP_092553153.1 or WP_092553958.1

27. 3-hydroxyacyl-CoA dehydrogenase (3-oxooctanoyl-CoA), EC 1.1.1.35
   (S)-3-Hydroxyoctanoyl-CoA + NAD+ -> 3-Oxooctanoyl-CoA + H+ + NADH  (cytosol)
   Genes: WP_092545811.1 or WP_092553958.1

28. Acetyl-CoA C-acyltransferase (octanoyl-CoA) (r), EC 2.3.1.9
   Acetyl-CoA + Octanoyl-CoA (n-C8:0CoA) <-> 3-Oxodecanoyl-CoA + CoA  (cytosol)
   Genes: WP_092548389.1 or WP_092553961.1 or WP_092556278.1 or WP_092557400.1

29. 3-hydroxyacyl-CoA dehydrogenase (3-oxodecanoyl-CoA), EC 1.1.1.35
   3-Oxodecanoyl-CoA + H+ + NADH <-> (S)-3-Hydroxydecanoyl-CoA + NAD+  (cytosol)
   Genes: WP_092553153.1 or WP_092553958.1

30. 3-hydroxyacyl-CoA dehydratase (3-hydroxydecanoyl-CoA), EC 4.2.1.74
   (S)-3-Hydroxydecanoyl-CoA <-> Trans-Dec-2-enoyl-CoA + H2O  (cytosol)
   Genes: WP_092543314.1 or WP_092546766.1 or WP_092553203.1 or WP_092553958.1 or WP_092557394.1

31. Acyl-CoA dehydrogenase (decanoyl-CoA), EC 1.3.99.3
   Decanoyl-CoA (n-C10:0CoA) + FAD <-> Trans-Dec-2-enoyl-CoA + FADH2  (cytosol)
   Genes: WP_092545886.1 or WP_092546247.1 or WP_092546267.1 or WP_092548246.1 or WP_092550065.1 or WP_092555811.1 or WP_092557402.1 or WP_092558359.1

32. 3-hydroxyacyl-CoA dehydrogenase (3-oxodecanoyl-CoA), EC 1.1.1.35
   (S)-3-Hydroxydecanoyl-CoA + NAD+ -> 3-Oxodecanoyl-CoA + H+ + NADH  (cytosol)
   Genes: WP_092545811.1 or WP_092553958.1

33. Acetyl-CoA C-acyltransferase (dodecanoyl-CoA) (r), EC 2.3.1.9
   Acetyl-CoA + Dodecanoyl-CoA (n-C12:0CoA) <-> 3-Oxotetradecanoyl-CoA + CoA  (cytosol)
   Genes: WP_092553961.1 or WP_092556278.1 or WP_092557400.1

34. 3-hydroxyacyl-CoA dehydrogenase (3-oxotetradecanoyl-CoA), EC 1.1.1.35
   3-Oxotetradecanoyl-CoA + H+ + NADH <-> (S)-3-Hydroxytetradecanoyl-CoA + NAD+  (cytosol)
   Genes: WP_092553153.1 or WP_092553958.1

35. 3-hydroxyacyl-CoA dehydrogenase (3-oxotetradecanoyl-CoA), EC 1.1.1.35
   (S)-3-Hydroxytetradecanoyl-CoA + NAD+ -> 3-Oxotetradecanoyl-CoA + H+ + NADH  (cytosol)
   Genes: WP_092545811.1 or WP_092553958.1

36. Acetyl-CoA C-acyltransferase (tetradecanoyl-CoA) (r), EC 2.3.1.9
   Acetyl-CoA + Tetradecanoyl-CoA (n-C14:0CoA) <-> 3-Oxohexadecanoyl-CoA + CoA  (cytosol)
   Genes: WP_092548389.1 or WP_092553961.1 or WP_092556278.1 or WP_092557400.1

37. 3-hydroxyacyl-CoA dehydrogenase (3-oxohexadecanoyl-CoA), EC 1.1.1.35
   3-Oxohexadecanoyl-CoA + H+ + NADH <-> (S)-3-Hydroxyhexadecanoyl-CoA + NAD+  (cytosol)
   Genes: WP_092553153.1 or WP_092553958.1

38. 3-hydroxyacyl-CoA dehydrogenase (3-oxohexadecanoyl-CoA), EC 1.1.1.35
   (S)-3-Hydroxyhexadecanoyl-CoA + NAD+ -> 3-Oxohexadecanoyl-CoA + H+ + NADH  (cytosol)
   Genes: WP_092545811.1 or WP_092553958.1

39. Acetyl-CoA acyltransferase (hexadecanoyl-CoA), (r)
   3-Oxooctadecanoyl-CoA + CoA <-> Acetyl-CoA + Palmitoyl-CoA (n-C16:0CoA)  (cytosol)
   Genes: WP_092553961.1 or WP_092556278.1 or WP_092557400.1

40. Acetyl-CoA carboxylase, EC 6.4.1.2
   Acetyl-CoA + ATP + Bicarbonate -> ADP + H+ + Malonyl-CoA + Phosphate  (cytosol)

41. Malonyl-CoA-ACP transacylase, EC 2.3.1.86
   Acyl carrier protein + Malonyl-CoA <-> CoA + Malonyl-[acyl-carrier protein]  (cytosol)
   Genes: WP_092544827.1 or WP_092547086.1

42. Beta-ketoacyl-ACP synthase, EC 2.3.1.86
   Acetyl-ACP + H+ + Malonyl-[acyl-carrier protein] -> Acyl carrier protein + Acetoacetyl-ACP + CO2  (cytosol)
   Genes: WP_092547089.1 or WP_092547682.1 or WP_092554640.1 or WP_092554644.1 or WP_092556501.1 or (WP_092546672.1 and WP_092547089.1)

43. Acetyl-CoA ACP transacylase, EC 2.3.1.86
   Acyl carrier protein + Acetyl-CoA <-> Acetyl-ACP + CoA  (cytosol)
   Genes: WP_092546672.1 or WP_092547089.1 or WP_092547682.1 or WP_092554640.1

44. Beta-ketoacyl-ACP synthase (2), EC 2.3.1.180
   Acetyl-CoA + H+ + Malonyl-[acyl-carrier protein] -> Acetoacetyl-ACP + CO2 + CoA  (cytosol)
   Genes: WP_092547089.1 or WP_092547682.1 or WP_092554640.1 or (WP_092546672.1 and WP_092547089.1)

45. 3-hydroxy-myristoyl-ACP synthesis
   Dodecanoyl-ACP (n-C12:0ACP) + 2 H+ + Malonyl-[acyl-carrier protein] + NADPH -> (R)-3-Hydroxytetradecanoyl-[acyl-carrier protein] + Acyl carrier protein + CO2 + NADP+  (cytosol)
   Genes: (WP_092547089.1 and WP_092552985.1) or (WP_092545687.1 and WP_092546672.1 and WP_092547089.1) or (WP_092545885.1 and WP_092546672.1 and WP_092547089.1) or (WP_092546672.1 and WP_092547089.1 and WP_092556673.1)

46. Malonyl-ACP decarboxylase, EC 4.1.1.87
   H+ + Malonyl-[acyl-carrier protein] -> Acetyl-ACP + CO2  (cytosol)
   Genes: WP_092547089.1 or WP_092547682.1

47. Acetyl-CoA C-acyltransferase (decanoyl-CoA) (r), EC 2.3.1.9
   3-Oxododecanoyl-CoA + CoA -> Acetyl-CoA + Decanoyl-CoA (n-C10:0CoA)  (cytosol)
   Genes: WP_092553961.1 or WP_092556278.1 or WP_092557400.1

48. CDP-Diacylglycerol pyrophostatase (Ecoli)
   H2O + 0.02 CDPdiacylglycerol (E coli) -> CMP + 2 H+ + 0.02 Phosphatidate (E.coli)  (cytosol)

49. CDP-Diacylglycerol synthetase (Ecoli)
   CTP + H+ + 0.02 Phosphatidate (E.coli) <-> Diphosphate + 0.02 CDPdiacylglycerol (E coli)  (cytosol)
   Genes: WP_092545448.1

50. 3-hydroxyacyl-CoA dehydrogenase (3-oxododecanoyl-CoA), EC 1.1.1.35
   3-Oxododecanoyl-CoA + H+ + NADH <-> (S)-3-Hydroxydodecanoyl-CoA + NAD+  (cytosol)
   Genes: WP_092553153.1 or WP_092553958.1

51. 3-hydroxyacyl-CoA dehydrogenase (3-oxododecanoyl-CoA), EC 1.1.1.35
   (S)-3-Hydroxydodecanoyl-CoA + NAD+ -> 3-Oxododecanoyl-CoA + H+ + NADH  (cytosol)
   Genes: WP_092545811.1 or WP_092553958.1

52. 3-hydroxyacyl-CoA dehydrogenase (3-oxooctadecanoyl-CoA), peroxisomal, EC 1.1.1.35
   3-Oxooctadecanoyl-CoA + H+ + NADH <-> (S)-3-Hydroxyoctadecanoyl-CoA + NAD+  (cytosol)
   Genes: WP_092553153.1 or WP_092553958.1

53. 3-hydroxyacyl-CoA dehydrogenase (3-oxooctadecanoyl-CoA), EC 1.1.1.35
   (S)-3-Hydroxyoctadecanoyl-CoA + NAD+ -> 3-Oxooctadecanoyl-CoA + H+ + NADH  (cytosol)
   Genes: WP_092545811.1 or WP_092553958.1

Genes: WP_092545225.1, WP_092546209.1, WP_092546265.1, WP_092553961.1, WP_092556278.1, WP_092557400.1, WP_092558280.1, WP_092548389.1, WP_092545886.1, WP_092546247.1, WP_092546267.1, WP_092548246.1, WP_092550065.1, WP_092555811.1, WP_092557402.1, WP_092558359.1, WP_092546672.1, WP_092547089.1, WP_092547682.1, WP_092554640.1, WP_092543314.1, WP_092545811.1, WP_092546766.1, WP_092553203.1, WP_092557394.1, WP_092545448.1, WP_092553958.1, WP_092553153.1, WP_092554644.1, WP_092556501.1, WP_092552985.1, WP_092545687.1, WP_092545885.1, WP_092556673.1, WP_092544827.1, WP_092547086.1